Cell wall biosynthesis in Eggerthella lenta 1160AFAA
Subsystem of AGORA2 Eggerthella lenta 1160AFAA, a genome-scale metabolic model of Eggerthella lenta 1160AFAA, version 2.01. It holds 51 reactions and 62 genes.

1. R07384 (CDPEAS)
   CMP + 2 H+ + Plasmenylethanolamine ⇌ 1-Alkenyl-2-acylglycerol + CDP-ethanolamine(1-)  (cytosol)
   Genes: Eggerthella_lenta_1160AFAABroad.CDS.2747_CDS or Eggerthella_lenta_1160AFAABroad.CDS.2747

2. CDP-glycerol polyglycerophosphate glycerophosphotransferase (CDPGLYCGPT)
   N-Acetyl-beta-D-mannosaminyl-1,4-N-acetyl-D- glucosaminyldiphosphoundecaprenol + 45 CDPglycerol ⇌ 45 CMP + 45 H+ + Prenol-45n teichoic acid  (cytosol)

3. D-alanine-polyphosphoribitol ligase (ALAPGPL)
   45 D-alanine + 45 ATP + Prenol-45n teichoic acid → 45 AMP + 45 H2O + 45 Diphosphate + Prenol-45n teichoic acid-alanine substituted  (cytosol)
   Genes: (Eggerthella_lenta_1160AFAABroad.CDS.1375_CDS or Eggerthella_lenta_1160AFAABroad.CDS.1375) and (Eggerthella_lenta_1160AFAABroad.CDS.1374_CDS or Eggerthella_lenta_1160AFAABroad.CDS.1374) and (Eggerthella_lenta_1160AFAABroad.CDS.1373 or Eggerthella_lenta_1160AFAABroad.CDS.1373_CDS) and (Eggerthella_lenta_1160AFAABroad.CDS.1376 or Eggerthella_lenta_1160AFAABroad.CDS.1376_CDS)

4. Teichoic acid D-alanine substituted export (TECAAE)
   Peptidoglycan polymer (n-1 subunits) + Prenol-45n teichoic acid-alanine substituted ⇌ glycerol teichoic acid (n=45), linked, D-ala substituted + Undecaprenyl phosphate  (cytosol)
   Genes: (Eggerthella_lenta_1160AFAABroad.CDS.1091_CDS or Eggerthella_lenta_1160AFAABroad.CDS.1091) and (Eggerthella_lenta_1160AFAABroad.CDS.1082_CDS or Eggerthella_lenta_1160AFAABroad.CDS.1092 or Eggerthella_lenta_1160AFAABroad.CDS.1092_CDS or Eggerthella_lenta_1160AFAABroad.CDS.1082)

5. UDP-N-acetylglucosamine:undecaprenylphosphate N-acetylglucosamine -1-phosphate transferase (ACGAMT), EC 2.7.8.33
   UDP-N-acetyl-alpha-D-glucosamine(2-) + Undecaprenyl phosphate → UMP + Undecaprenyl diphospho N-acetyl-glucosamine  (cytosol)
   Genes: Eggerthella_lenta_1160AFAABroad.CDS.1089_CDS or Eggerthella_lenta_1160AFAABroad.CDS.1089

6. Minor teichoic acid synthesis (n=30) (TECA4S)
   H2O + 30 UDP-N-acetyl-D-galactosamine(2-) + 30 UDPglucose ⇌ minor teichoic acid (acetylgalactosamine glucose phosphate, n=30) + 30 UDP + 30 UMP  (cytosol)

7. teichuronic acid n=45 unlinked GalNAc-GlcA repeated (TEICH45)
   45 UDP-N-acetyl-D-galactosamine(2-) + 45 UDP-D-glucuronate ⇌ 45 H+ + teichuronic acid (GlcA + GalNac, 45 repeating unit) + 45 UDP + 45 UMP  (cytosol)
   Genes: unknown genes and (Eggerthella_lenta_1160AFAABroad.CDS.1232_CDS or Eggerthella_lenta_1160AFAABroad.CDS.1232) and unknown genes

8. phospho-N-acetylmuramoyl-pentapeptide-transferase (gamma-glutamate) (PAPPT2), EC 2.7.8.13
   UDP-N-acetylmuramoyl-L-alanyl-gamma-D-glutamyl-L-lysyl-D-alanyl-D-alanine + Undecaprenyl phosphate → Undecaprenyl-diphospho-N-acetylmuramoyl-L-alanyl-gamma-D-glutamyl-L-lysyl-D-alanyl-D-alanine + UMP  (cytosol)
   Genes: Eggerthella_lenta_1160AFAABroad.CDS.2747_CDS or Eggerthella_lenta_1160AFAABroad.CDS.2747

9. UDP-N-acetylglucosamine-N-acetylmuramyl-(pentapeptide)pyrophosphoryl-undecaprenol N-acetylglucosamine transferase (UAGPT2), EC 2.4.1.227
   Undecaprenyl-diphospho-N-acetylmuramoyl-L-alanyl-gamma-D-glutamyl-L-lysyl-D-alanyl-D-alanine + UDP-N-acetyl-alpha-D-glucosamine(2-) → H+ + Undecaprenyl-diphospho-N-acetylmuramoyl-(N-acetylglucosamine)-L-alanyl-gamma-D-glutamyl-L-lysyl-D-alanyl-D-alanine + UDP  (cytosol)
   Genes: Eggerthella_lenta_1160AFAABroad.CDS.2750 or Eggerthella_lenta_1160AFAABroad.CDS.2750_CDS

10. glutamine synthetase (uaaGgla) (GLNSP2), EC 6.3.1.2
   ATP + Ammonium + Undecaprenyl-diphospho-N-acetylmuramoyl-(N-acetylglucosamine)-L-alanyl-gamma-D-glutamyl-L-lysyl-D-alanyl-D-alanine → ADP + H+ + phosphate + Undecaprenyl-diphospho-N-acetylmuramoyl-(N-acetylglucosamine)-L-alanyl-D-isoglutaminyl-L-lysyl-D-alanyl-D-alanine  (cytosol)
   Genes: Eggerthella_lenta_1160AFAABroad.CDS.1130_CDS or Eggerthella_lenta_1160AFAABroad.CDS.1130

11. phospho-N-acetylmuramoyl-pentapeptide-transferase (meso-2,6-diaminopimelate) (PAPPT3), EC 2.7.8.13
   Undecaprenyl phosphate + UDP-N-acetylmuramoyl-L-alanyl-D-glutamyl-meso-2,6-diaminopimeloyl-D-alanyl-D-alanine → Undecaprenyl-diphospho-N-acetylmuramoyl-L-alanyl-D-glutamyl-meso-2,6-diaminopimeloyl-D-alanyl-D-alanine + UMP  (cytosol)
   Genes: Eggerthella_lenta_1160AFAABroad.CDS.2747_CDS or Eggerthella_lenta_1160AFAABroad.CDS.2747

12. UDP-N-acetylglucosamine-N-acetylmuramyl-(pentapeptide)pyrophosphoryl-undecaprenol N-acetylglucosamine transferase (UAGPT3), EC 2.4.1.227
   UDP-N-acetyl-alpha-D-glucosamine(2-) + Undecaprenyl-diphospho-N-acetylmuramoyl-L-alanyl-D-glutamyl-meso-2,6-diaminopimeloyl-D-alanyl-D-alanine → H+ + Undecaprenyl-diphospho-N-acetylmuramoyl-(N-acetylglucosamine)-L-ala-D-glu-meso-2,6-diaminopimeloyl-D-ala-D-ala + UDP  (cytosol)
   Genes: Eggerthella_lenta_1160AFAABroad.CDS.2750 or Eggerthella_lenta_1160AFAABroad.CDS.2750_CDS

13. glutamine synthetase (uaagmda) (GLNSP3), EC 6.3.1.2
   ATP + Ammonium + Undecaprenyl-diphospho-N-acetylmuramoyl-(N-acetylglucosamine)-L-ala-D-glu-meso-2,6-diaminopimeloyl-D-ala-D-ala → ADP + H+ + phosphate + Undecaprenyl-diphospho-N-acetylmuramoyl-(N-acetylglucosamine)-L-alanyl-D-glutaminyl-meso-2,6-diaminopimeloyl-D-alanyl-D-alanine  (cytosol)
   Genes: Eggerthella_lenta_1160AFAABroad.CDS.1130_CDS or Eggerthella_lenta_1160AFAABroad.CDS.1130

14. Peptidoglycan subunit synthesis (PEPGLY)
   Peptidoglycan polymer (n-1 subunits) + H+ + Undecaprenyl-diphospho-N-acetylmuramoyl-(N-acetylglucosamine)-L-ala-D-glu-meso-2,6-diaminopimeloyl-D-ala-D-ala → Peptidoglycan polymer (n subunits) + CO2 + Undecaprenyl diphosphate  (cytosol)
   Genes: Eggerthella_lenta_1160AFAABroad.CDS.2243_CDS or Eggerthella_lenta_1160AFAABroad.CDS.8_CDS or Eggerthella_lenta_1160AFAABroad.CDS.3334_CDS or Eggerthella_lenta_1160AFAABroad.CDS.3334 or Eggerthella_lenta_1160AFAABroad.CDS.8 or Eggerthella_lenta_1160AFAABroad.CDS.2243

15. undecaprenyl-diphosphatase (UDCPDP), EC 3.6.1.27
   H2O + Undecaprenyl diphosphate → H+ + phosphate + Undecaprenyl phosphate  (cytosol)
   Genes: Eggerthella_lenta_1160AFAABroad.CDS.3032_CDS or Eggerthella_lenta_1160AFAABroad.CDS.3032

16. Teichoic acid glucose substituted export (TECAGE)
   Peptidoglycan polymer (n-1 subunits) + Prenol-45n teichoic acid-glucose substituted ⇌ glycerol teichoic acid (n=45), linked, glucose substituted + Undecaprenyl phosphate  (cytosol)
   Genes: (Eggerthella_lenta_1160AFAABroad.CDS.1091 or Eggerthella_lenta_1160AFAABroad.CDS.1091_CDS) and (Eggerthella_lenta_1160AFAABroad.CDS.1082_CDS or Eggerthella_lenta_1160AFAABroad.CDS.1092 or Eggerthella_lenta_1160AFAABroad.CDS.1092_CDS or Eggerthella_lenta_1160AFAABroad.CDS.1082)

17. Teichoic acid unsubstituted export (TECAUE)
   Peptidoglycan polymer (n-1 subunits) + Prenol-45n teichoic acid ⇌ glycerol teichoic acid (n=45), linked, unsubstituted + Undecaprenyl phosphate  (cytosol)
   Genes: (Eggerthella_lenta_1160AFAABroad.CDS.1082_CDS or Eggerthella_lenta_1160AFAABroad.CDS.1092 or Eggerthella_lenta_1160AFAABroad.CDS.1092_CDS or Eggerthella_lenta_1160AFAABroad.CDS.1082) and (Eggerthella_lenta_1160AFAABroad.CDS.1091 or Eggerthella_lenta_1160AFAABroad.CDS.1091_CDS)

18. Polyglycerol-phosphate alpha-glucosyltransferase (PGPGT)
   Prenol-45n teichoic acid + 45 UDPglucose ⇌ 45 H+ + Prenol-45n teichoic acid-glucose substituted + 45 UDP  (cytosol)

19. Ethanolamine ammonia-lyase (ETHAAL), EC 4.3.1.7
   Ethanolamine → Acetaldehyde + Ammonium  (cytosol)
   Genes: Eggerthella_lenta_1160AFAABroad.CDS.412_CDS or Eggerthella_lenta_1160AFAABroad.CDS.412

20. glucosamine-1-phosphate N-acetyltransferase (G1PACT), EC 2.3.1.157
   Acetyl-CoA + D-Glucosamine 1-phosphate → N-Acetyl-D-glucosamine 1-phosphate + CoA + H+  (cytosol)
   Genes: (Eggerthella_lenta_1160AFAABroad.CDS.2024 or Eggerthella_lenta_1160AFAABroad.CDS.2024_CDS) and (Eggerthella_lenta_1160AFAABroad.CDS.2024_CDS or Eggerthella_lenta_1160AFAABroad.CDS.2024)

21. glutamine synthetase (uaaAgld) (GLNSP1), EC 6.3.1.2
   ATP + Ammonium + Undecaprenyl-diphospho-N-acetylmuramoyl-(N-acetylglucosamine)-L-alanyl-D-glutamyl-L-lysyl-D-alanyl-D-alanine → ADP + H+ + phosphate + Undecaprenyl-diphospho-N-acetylmuramoyl-(N-acetylglucosamine)-L-alanyl-D-glutaminyl-L-lysyl-D-alanyl-D-alanine  (cytosol)
   Genes: Eggerthella_lenta_1160AFAABroad.CDS.1130 or Eggerthella_lenta_1160AFAABroad.CDS.1130_CDS

22. Hexadecanoyl(palmitoyl)-glycerol-3-phosphate O-acyltransferase (HDG3PACT)
   Glycerol 3-phosphate + fa6coa,Iso-C16:0 CoA Isohexadecanoyl-CoA ⇌ 1-hexadecanoyl-sn-glycerol 3-phosphate + CoA  (cytosol)
   Genes: (Eggerthella_lenta_1160AFAABroad.CDS.1833_CDS or Eggerthella_lenta_1160AFAABroad.CDS.1833) and (Eggerthella_lenta_1160AFAABroad.CDS.1865 or Eggerthella_lenta_1160AFAABroad.CDS.1865_CDS)

23. phosphoglucosamine mutase (PGAMT), EC 5.4.2.10
   D-Glucosamine 1-phosphate ⇌ D-Glucosamine 6-phosphate  (cytosol)
   Genes: Eggerthella_lenta_1160AFAABroad.CDS.2546_CDS or Eggerthella_lenta_1160AFAABroad.CDS.2546 or Eggerthella_lenta_1160AFAABroad.CDS.765_CDS or Eggerthella_lenta_1160AFAABroad.CDS.765

24. Stearoyl-glycerol-3-phosphate O-acyltransferase (SGAT)
   Glycerol 3-phosphate + Stearoyl-CoA (n-C18:0CoA) → 1-octadecanoyl-sn-glycerol 3-phosphate + CoA  (cytosol)
   Genes: (Eggerthella_lenta_1160AFAABroad.CDS.1865 or Eggerthella_lenta_1160AFAABroad.CDS.1865_CDS) and (Eggerthella_lenta_1160AFAABroad.CDS.1833_CDS or Eggerthella_lenta_1160AFAABroad.CDS.1833)

25. Tetradecanoyl-CoA(myristoyl)-glycerol-3-phosphate O-acyltransferase (TDG3PACT)
   Glycerol 3-phosphate + Tetradecanoyl-CoA (n-C14:0CoA) ⇌ 1-tetradecanoyl-sn-glycerol 3-phosphate + CoA  (cytosol)
   Genes: (Eggerthella_lenta_1160AFAABroad.CDS.1865 or Eggerthella_lenta_1160AFAABroad.CDS.1865_CDS) and (Eggerthella_lenta_1160AFAABroad.CDS.1833_CDS or Eggerthella_lenta_1160AFAABroad.CDS.1833)

26. DTDP-4-Dehydrorhamnose 3, 5-Epimerase (TDPDRE), EC 5.1.3.13
   dTDP-4-dehydro-6-deoxy-alpha-D-glucose(2-) → dTDP-4-dehydro-6-deoxy-L-mannose(2-)  (cytosol)
   Genes: Eggerthella_lenta_1160AFAABroad.CDS.1079_CDS or Eggerthella_lenta_1160AFAABroad.CDS.1079

27. Myristoyl-lipoteichoic acid synthesis n=24 unlinked D-alanine substituted (TECA3S140)
   24 D-alanine + 24 ATP + Myristoyllipoteichoic acid (n=24), linked, unsubstituted → 24 AMP + 24 H2O + Myristoyllipoteichoic acid (n=24), linked, D-alanine substituted + 24 Diphosphate  (cytosol)
   Genes: Eggerthella_lenta_1160AFAABroad.CDS.1376 or Eggerthella_lenta_1160AFAABroad.CDS.1376_CDS

28. Palmitoyl-lipoteichoic acid synthesis n=24 unlinked D-alanine substituted (TECA3S160)
   24 D-alanine + 24 ATP + Palmitoyllipoteichoic acid (n=24), linked, unsubstituted → 24 AMP + 24 H2O + Palmitoyllipoteichoic acid (n=24), linked, D-alanine substituted + 24 Diphosphate  (cytosol)
   Genes: Eggerthella_lenta_1160AFAABroad.CDS.1376_CDS or Eggerthella_lenta_1160AFAABroad.CDS.1376

29. Stearoyl-lipoteichoic acid synthesis n=24 unlinked D-alanine substituted (TECA3S180)
   24 D-alanine + 24 ATP + Stearoyllipoteichoic acid (n=24), linked, unsubstituted → 24 AMP + 24 H2O + 24 Diphosphate + Stearoyllipoteichoic acid (n=24), linked, D-alanine substituted  (cytosol)
   Genes: Eggerthella_lenta_1160AFAABroad.CDS.1376_CDS or Eggerthella_lenta_1160AFAABroad.CDS.1376

30. Anteisopentadecanoyl-lipoteichoic acid synthesis n=24 unlinked D-alanine substituted (TECA3SAI15)
   Anteisopentadecanoyllipoteichoic acid (n=24), linked, unsubstituted + 24 D-alanine + 24 ATP → Anteisopentadecanoyllipoteichoic acid (n=24), linked, D-alanine substituted + 24 AMP + 24 H2O + 24 Diphosphate  (cytosol)
   Genes: Eggerthella_lenta_1160AFAABroad.CDS.1376 or Eggerthella_lenta_1160AFAABroad.CDS.1376_CDS

31. Anteisoheptadecanoyl-lipoteichoic acid synthesis n=24 unlinked D-alanine substituted (TECA3SAI17)
   Anteisoheptadecanoyllipoteichoic acid (n=24), linked, unsubstituted + 24 D-alanine + 24 ATP → Anteisoheptadecanoyllipoteichoic acid (n=24), linked, D-alanine substituted + 24 AMP + 24 H2O + 24 Diphosphate  (cytosol)
   Genes: Eggerthella_lenta_1160AFAABroad.CDS.1376_CDS or Eggerthella_lenta_1160AFAABroad.CDS.1376

32. Isotetradecanoyl-lipoteichoic acid synthesis n=24 unlinked D-alanine substituted (TECA3SI14)
   24 D-alanine + 24 ATP + Isotetradecanoyllipoteichoic acid (n=24), linked, unsubstituted → 24 AMP + 24 H2O + Isotetradecanoyllipoteichoic acid (n=24), linked, D-alanine substituted + 24 Diphosphate  (cytosol)
   Genes: Eggerthella_lenta_1160AFAABroad.CDS.1376 or Eggerthella_lenta_1160AFAABroad.CDS.1376_CDS

33. Isopentadecanoyl-lipoteichoic acid synthesis n=24 unlinked D-alanine substituted (TECA3SI15)
   24 D-alanine + 24 ATP + Isopentadecanoyllipoteichoic acid (n=24), linked, unsubstituted → 24 AMP + 24 H2O + Isopentadecanoyllipoteichoic acid (n=24), linked, D-alanine substituted + 24 Diphosphate  (cytosol)
   Genes: Eggerthella_lenta_1160AFAABroad.CDS.1376_CDS or Eggerthella_lenta_1160AFAABroad.CDS.1376

34. Isohexadecanoyl-lipoteichoic acid synthesis n=24 unlinked D-alanine substituted (TECA3SI16)
   24 D-alanine + 24 ATP + Isohexadecanoyllipoteichoic acid (n=24), linked, unsubstituted → 24 AMP + 24 H2O + Isohexadecanoyllipoteichoic acid (n=24), linked, D-alanine substituted + 24 Diphosphate  (cytosol)
   Genes: Eggerthella_lenta_1160AFAABroad.CDS.1376 or Eggerthella_lenta_1160AFAABroad.CDS.1376_CDS

35. Isoheptadecanoyl-lipoteichoic acid synthesis n=24 unlinked D-alanine substituted (TECA3SI17)
   24 D-alanine + 24 ATP + Isoheptadecanoyllipoteichoic acid (n=24), linked, unsubstituted → 24 AMP + 24 H2O + Isoheptadecanoyllipoteichoic acid (n=24), linked, D-alanine substituted + 24 Diphosphate  (cytosol)
   Genes: Eggerthella_lenta_1160AFAABroad.CDS.1376 or Eggerthella_lenta_1160AFAABroad.CDS.1376_CDS

36. myristoyl-lipoteichoic acid synthesis (n=24), linked, N-acetylglucosamine substituted (TECA5S140), EC 2.7.8.-
   Myristoyllipoteichoic acid (n=24), linked, unsubstituted + 24 UDP-N-acetyl-alpha-D-glucosamine(2-) ⇌ 24 H+ + Myristoyllipoteichoic acid (n=24), linked, N-acetyl-D-glucosamine + 24 UDP  (cytosol)
   Genes: Eggerthella_lenta_1160AFAABroad.CDS.1089_CDS or Eggerthella_lenta_1160AFAABroad.CDS.1089

37. palmitoyl-lipoteichoic acid synthesis (n=24), linked, N-acetylglucosamine substituted (TECA5S160), EC 2.7.8.-
   Palmitoyllipoteichoic acid (n=24), linked, unsubstituted + 24 UDP-N-acetyl-alpha-D-glucosamine(2-) ⇌ 24 H+ + Palmitoyllipoteichoic acid (n=24), linked, N-acetyl-D-glucosamine + 24 UDP  (cytosol)
   Genes: Eggerthella_lenta_1160AFAABroad.CDS.1089 or Eggerthella_lenta_1160AFAABroad.CDS.1089_CDS

38. stearoyl-lipoteichoic acid synthesis (n=24), linked, N-acetylglucosamine substituted (TECA5S180), EC 2.7.8.-
   Stearoyllipoteichoic acid (n=24), linked, unsubstituted + 24 UDP-N-acetyl-alpha-D-glucosamine(2-) ⇌ 24 H+ + Stearoyllipoteichoic acid (n=24), linked, N-acetyl-D-glucosamine + 24 UDP  (cytosol)
   Genes: Eggerthella_lenta_1160AFAABroad.CDS.1089_CDS or Eggerthella_lenta_1160AFAABroad.CDS.1089

39. anteisopentadecanoyl-lipoteichoic acid synthesis (n=24), linked, N-acetylglucosamine substituted (TECA5SAI15), EC 2.7.8.-
   Anteisopentadecanoyllipoteichoic acid (n=24), linked, unsubstituted + 24 UDP-N-acetyl-alpha-D-glucosamine(2-) ⇌ Anteisopentadecanoyllipoteichoic acid (n=24), linked, N-acetyl-D-glucosamine + 24 H+ + 24 UDP  (cytosol)
   Genes: Eggerthella_lenta_1160AFAABroad.CDS.1089_CDS or Eggerthella_lenta_1160AFAABroad.CDS.1089

40. anteisoheptadecanoyl-lipoteichoic acid synthesis (n=24), linked, N-acetylglucosamine substituted (TECA5SAI17), EC 2.7.8.-
   Anteisoheptadecanoyllipoteichoic acid (n=24), linked, unsubstituted + 24 UDP-N-acetyl-alpha-D-glucosamine(2-) ⇌ Anteisoheptadecanoyllipoteichoic acid (n=24), linked, N-acetyl-D-glucosamine + 24 H+ + 24 UDP  (cytosol)
   Genes: Eggerthella_lenta_1160AFAABroad.CDS.1089_CDS or Eggerthella_lenta_1160AFAABroad.CDS.1089

41. isotetradecanoyl-lipoteichoic acid synthesis (n=24), linked, N-acetylglucosamine substituted (TECA5SI14), EC 2.7.8.-
   Isotetradecanoyllipoteichoic acid (n=24), linked, unsubstituted + 24 UDP-N-acetyl-alpha-D-glucosamine(2-) ⇌ 24 H+ + Isotetradecanoyllipoteichoic acid (n=24), linked, N-acetyl-D-glucosamine + 24 UDP  (cytosol)
   Genes: Eggerthella_lenta_1160AFAABroad.CDS.1089 or Eggerthella_lenta_1160AFAABroad.CDS.1089_CDS

42. isopentadecanoyl-lipoteichoic acid synthesis (n=24), linked, N-acetylglucosamine substituted (TECA5SI15), EC 2.7.8.-
   Isopentadecanoyllipoteichoic acid (n=24), linked, unsubstituted + 24 UDP-N-acetyl-alpha-D-glucosamine(2-) ⇌ 24 H+ + Isopentadecanoyllipoteichoic acid (n=24), linked, N-acetyl-D-glucosamine + 24 UDP  (cytosol)
   Genes: Eggerthella_lenta_1160AFAABroad.CDS.1089_CDS or Eggerthella_lenta_1160AFAABroad.CDS.1089

43. isohexadecanoyl-lipoteichoic acid synthesis (n=24), linked, N-acetylglucosamine substituted (TECA5SI16), EC 2.7.8.-
   Isohexadecanoyllipoteichoic acid (n=24), linked, unsubstituted + 24 UDP-N-acetyl-alpha-D-glucosamine(2-) ⇌ 24 H+ + Isohexadecanoyllipoteichoic acid (n=24), linked, N-acetyl-D-glucosamine + 24 UDP  (cytosol)
   Genes: Eggerthella_lenta_1160AFAABroad.CDS.1089 or Eggerthella_lenta_1160AFAABroad.CDS.1089_CDS

44. isoheptadecanoyl-lipoteichoic acid synthesis (n=24), linked, N-acetylglucosamine substituted (TECA5SI17), EC 2.7.8.-
   Isoheptadecanoyllipoteichoic acid (n=24), linked, unsubstituted + 24 UDP-N-acetyl-alpha-D-glucosamine(2-) ⇌ 24 H+ + Isoheptadecanoyllipoteichoic acid (n=24), linked, N-acetyl-D-glucosamine + 24 UDP  (cytosol)
   Genes: Eggerthella_lenta_1160AFAABroad.CDS.1089_CDS or Eggerthella_lenta_1160AFAABroad.CDS.1089

45. UDP-N-acetylenolpyruvoylglucosamine reductase (UAPGR), EC 1.1.1.158
   H+ + NADPH + UDP-N-acetyl-3-O-(1-carboxyvinyl)-D-glucosamine → NADP+ + UDP-N-acetylmuramate  (cytosol)
   Genes: Eggerthella_lenta_1160AFAABroad.CDS.1753 or Eggerthella_lenta_1160AFAABroad.CDS.1753_CDS or Eggerthella_lenta_1160AFAABroad.CDS.2752_CDS or Eggerthella_lenta_1160AFAABroad.CDS.2752

46. UDP-N-acetylmuramoyl-L-alanine synthetase (UAMAS), EC 6.3.2.8
   L-alanine + ATP + UDP-N-acetylmuramate → ADP + H+ + phosphate + UDP-N-acetylmuramoyl-L-alanine  (cytosol)
   Genes: Eggerthella_lenta_1160AFAABroad.CDS.2751_CDS or Eggerthella_lenta_1160AFAABroad.CDS.2751

47. UDP-N-acetylmuramoyl-L-alanyl-D-glutamate synthetase (UAMAGS), EC 6.3.2.9
   ATP + D-Glutamate + UDP-N-acetylmuramoyl-L-alanine → ADP + H+ + phosphate + UDP-N-acetylmuramoyl-L-alanyl-D-glutamate  (cytosol)
   Genes: Eggerthella_lenta_1160AFAABroad.CDS.2748_CDS or Eggerthella_lenta_1160AFAABroad.CDS.2748

48. UDP-N-acetylmuramoyl-L-alanyl-D-glutamate:L-lysine ligase (AMAGLL)
   ATP + L-lysine + UDP-N-acetylmuramoyl-L-alanyl-D-glutamate ⇌ ADP + H+ + phosphate + UDP-N-acetylmuramoyl-L-alanyl-alpha-D-glutamyl-L-lysine  (cytosol)
   Genes: Eggerthella_lenta_1160AFAABroad.CDS.624_CDS or Eggerthella_lenta_1160AFAABroad.CDS.624 or Eggerthella_lenta_1160AFAABroad.CDS.623 or Eggerthella_lenta_1160AFAABroad.CDS.623_CDS

49. UDP-N-acetylmuramoyl-L-alanyl-D-glutamyl-meso-2,6-diaminopimelate synthetase (UAAGDS), EC 6.3.2.13
   meso-2,6-Diaminoheptanedioate + ATP + UDP-N-acetylmuramoyl-L-alanyl-D-glutamate → ADP + H+ + phosphate + UDP-N-acetylmuramoyl-L-alanyl-D-gamma-glutamyl-meso-2,6-diaminopimelate  (cytosol)
   Genes: Eggerthella_lenta_1160AFAABroad.CDS.2745 or Eggerthella_lenta_1160AFAABroad.CDS.2745_CDS

50. UDP-N-acetylmuramoyl-L-alanyl-D-glutamyl-meso-2,6-diaminopimeloyl-D-alanyl-D-alanine synthetase (UGMDDS), EC 6.3.2.15
   D-Alanyl-D-alanine + ATP + UDP-N-acetylmuramoyl-L-alanyl-D-gamma-glutamyl-meso-2,6-diaminopimelate → ADP + H+ + phosphate + UDP-N-acetylmuramoyl-L-alanyl-D-glutamyl-meso-2,6-diaminopimeloyl-D-alanyl-D-alanine  (cytosol)

51. Undecaprenyl diphosphate synthase (UDCPDPS), EC 2.5.1.31
   Farnesyl diphosphate + 8 Isopentenyl diphosphate → 8 Diphosphate + Undecaprenyl diphosphate  (cytosol)
   Genes: Eggerthella_lenta_1160AFAABroad.CDS.2287 or Eggerthella_lenta_1160AFAABroad.CDS.2287_CDS